Cell wall biosynthesis in Paeniclostridium sordellii W2922
Subsystem of AGORA2 Paeniclostridium sordellii W2922, a genome-scale metabolic model of Paeniclostridium sordellii W2922, version 2.01. It holds 37 reactions and 22 genes.
Reactions are grouped by the subsystem they have in other AGORA2 strains.

1. CDP-glycerol polyglycerophosphate glycerophosphotransferase (CDPGLYCGPT)
   N-Acetyl-beta-D-mannosaminyl-1,4-N-acetyl-D- glucosaminyldiphosphoundecaprenol + 45 CDPglycerol ⇌ 45 CMP + 45 H+ + Prenol-45n teichoic acid  (cytoplasm)

2. D-alanine-polyphosphoribitol ligase (ALAPGPL)
   45 D-alanine + 45 ATP + Prenol-45n teichoic acid → 45 AMP + 45 H2O + 45 Diphosphate + Prenol-45n teichoic acid-alanine substituted  (cytoplasm)
   Genes: Paeniclostridium_sordellii_W2922__.RAST.CDS.1059 and Paeniclostridium_sordellii_W2922__.RAST.CDS.1061 and Paeniclostridium_sordellii_W2922__.RAST.CDS.1060 and Paeniclostridium_sordellii_W2922__.RAST.CDS.1063

3. Teichoic acid D-alanine substituted export (TECAAE)
   Peptidoglycan polymer (n-1 subunits) + Prenol-45n teichoic acid-alanine substituted ⇌ glycerol teichoic acid (n=45), linked, D-ala substituted + Undecaprenyl phosphate  (cytoplasm)

4. UDP-N-acetylglucosamine:undecaprenylphosphate N-acetylglucosamine -1-phosphate transferase (ACGAMT), EC 2.7.8.33
   UDP-N-acetyl-alpha-D-glucosamine(2-) + Undecaprenyl phosphate → UMP + Undecaprenyl diphospho N-acetyl-glucosamine  (cytoplasm)

5. Minor teichoic acid synthesis (n=30) (TECA4S)
   H2O + 30 UDP-N-acetyl-D-galactosamine(2-) + 30 UDPglucose ⇌ minor teichoic acid (acetylgalactosamine glucose phosphate, n=30) + 30 UDP + 30 UMP  (cytoplasm)

6. teichuronic acid n=45 unlinked GalNAc-GlcA repeated (TEICH45)
   45 UDP-N-acetyl-D-galactosamine(2-) + 45 UDP-D-glucuronate ⇌ 45 H+ + teichuronic acid (GlcA + GalNac, 45 repeating unit) + 45 UDP + 45 UMP  (cytoplasm)
   Genes: Paeniclostridium_sordellii_W2922__.RAST.CDS.2788 and unknown genes

7. phospho-N-acetylmuramoyl-pentapeptide-transferase (gamma-glutamate) (PAPPT2), EC 2.7.8.13
   UDP-N-acetylmuramoyl-L-alanyl-gamma-D-glutamyl-L-lysyl-D-alanyl-D-alanine + Undecaprenyl phosphate → Undecaprenyl-diphospho-N-acetylmuramoyl-L-alanyl-gamma-D-glutamyl-L-lysyl-D-alanyl-D-alanine + UMP  (cytoplasm)
   Genes: Paeniclostridium_sordellii_W2922__.RAST.CDS.2731

8. UDP-N-acetylglucosamine-N-acetylmuramyl-(pentapeptide)pyrophosphoryl-undecaprenol N-acetylglucosamine transferase (UAGPT2), EC 2.4.1.227
   Undecaprenyl-diphospho-N-acetylmuramoyl-L-alanyl-gamma-D-glutamyl-L-lysyl-D-alanyl-D-alanine + UDP-N-acetyl-alpha-D-glucosamine(2-) → H+ + Undecaprenyl-diphospho-N-acetylmuramoyl-(N-acetylglucosamine)-L-alanyl-gamma-D-glutamyl-L-lysyl-D-alanyl-D-alanine + UDP  (cytoplasm)
   Genes: Paeniclostridium_sordellii_W2922__.RAST.CDS.2728

9. phospho-N-acetylmuramoyl-pentapeptide-transferase (meso-2,6-diaminopimelate) (PAPPT3), EC 2.7.8.13
   Undecaprenyl phosphate + UDP-N-acetylmuramoyl-L-alanyl-D-glutamyl-meso-2,6-diaminopimeloyl-D-alanyl-D-alanine → Undecaprenyl-diphospho-N-acetylmuramoyl-L-alanyl-D-glutamyl-meso-2,6-diaminopimeloyl-D-alanyl-D-alanine + UMP  (cytoplasm)
   Genes: Paeniclostridium_sordellii_W2922__.RAST.CDS.2731

10. UDP-N-acetylglucosamine-N-acetylmuramyl-(pentapeptide)pyrophosphoryl-undecaprenol N-acetylglucosamine transferase (UAGPT3), EC 2.4.1.227
   UDP-N-acetyl-alpha-D-glucosamine(2-) + Undecaprenyl-diphospho-N-acetylmuramoyl-L-alanyl-D-glutamyl-meso-2,6-diaminopimeloyl-D-alanyl-D-alanine → H+ + Undecaprenyl-diphospho-N-acetylmuramoyl-(N-acetylglucosamine)-L-ala-D-glu-meso-2,6-diaminopimeloyl-D-ala-D-ala + UDP  (cytoplasm)
   Genes: Paeniclostridium_sordellii_W2922__.RAST.CDS.2728

11. Peptidoglycan subunit synthesis (PEPGLY)
   Peptidoglycan polymer (n-1 subunits) + H+ + Undecaprenyl-diphospho-N-acetylmuramoyl-(N-acetylglucosamine)-L-ala-D-glu-meso-2,6-diaminopimeloyl-D-ala-D-ala → Peptidoglycan polymer (n subunits) + CO2 + Undecaprenyl diphosphate  (cytoplasm)
   Genes: Paeniclostridium_sordellii_W2922__.RAST.CDS.3330 or Paeniclostridium_sordellii_W2922__.RAST.CDS.1109 or Paeniclostridium_sordellii_W2922__.RAST.CDS.353

12. undecaprenyl-diphosphatase (UDCPDP), EC 3.6.1.27
   H2O + Undecaprenyl diphosphate → H+ + phosphate + Undecaprenyl phosphate  (cytoplasm)
   Genes: Paeniclostridium_sordellii_W2922__.RAST.CDS.1004

13. Teichoic acid glucose substituted export (TECAGE)
   Peptidoglycan polymer (n-1 subunits) + Prenol-45n teichoic acid-glucose substituted ⇌ glycerol teichoic acid (n=45), linked, glucose substituted + Undecaprenyl phosphate  (cytoplasm)

14. Teichoic acid unsubstituted export (TECAUE)
   Peptidoglycan polymer (n-1 subunits) + Prenol-45n teichoic acid ⇌ glycerol teichoic acid (n=45), linked, unsubstituted + Undecaprenyl phosphate  (cytoplasm)

15. Polyglycerol-phosphate alpha-glucosyltransferase (PGPGT)
   Prenol-45n teichoic acid + 45 UDPglucose ⇌ 45 H+ + Prenol-45n teichoic acid-glucose substituted + 45 UDP  (cytoplasm)

16. glucosamine-1-phosphate N-acetyltransferase (G1PACT), EC 2.3.1.157
   Acetyl-CoA + D-Glucosamine 1-phosphate → N-Acetyl-D-glucosamine 1-phosphate + CoA + H+  (cytoplasm)
   Genes: Paeniclostridium_sordellii_W2922__.RAST.CDS.1334 and Paeniclostridium_sordellii_W2922__.RAST.CDS.1334

17. 3-hydroxybutyryl-CoA dehydrogenase (HBCD), EC 1.1.1.157
   3-hydroxyadipyl-CoA + NAD+ → 2 H+ + NADH + 3-Oxoadipyl-CoA  (cytoplasm)

18. Hexadecanoyl(palmitoyl)-glycerol-3-phosphate O-acyltransferase (HDG3PACT)
   Glycerol 3-phosphate + fa6coa,Iso-C16:0 CoA Isohexadecanoyl-CoA ⇌ 1-hexadecanoyl-sn-glycerol 3-phosphate + CoA  (cytoplasm)
   Genes: Paeniclostridium_sordellii_W2922__.RAST.CDS.2707 and Paeniclostridium_sordellii_W2922__.RAST.CDS.2654

19. phosphoglucosamine mutase (PGAMT), EC 5.4.2.10
   D-Glucosamine 1-phosphate ⇌ D-Glucosamine 6-phosphate  (cytoplasm)
   Genes: Paeniclostridium_sordellii_W2922__.RAST.CDS.3495

20. Stearoyl-glycerol-3-phosphate O-acyltransferase (SGAT)
   Glycerol 3-phosphate + Stearoyl-CoA (n-C18:0CoA) → 1-octadecanoyl-sn-glycerol 3-phosphate + CoA  (cytoplasm)
   Genes: Paeniclostridium_sordellii_W2922__.RAST.CDS.2654 and Paeniclostridium_sordellii_W2922__.RAST.CDS.2707

21. Tetradecanoyl-CoA(myristoyl)-glycerol-3-phosphate O-acyltransferase (TDG3PACT)
   Glycerol 3-phosphate + Tetradecanoyl-CoA (n-C14:0CoA) ⇌ 1-tetradecanoyl-sn-glycerol 3-phosphate + CoA  (cytoplasm)
   Genes: Paeniclostridium_sordellii_W2922__.RAST.CDS.2654 and Paeniclostridium_sordellii_W2922__.RAST.CDS.2707

22. Myristoyl-lipoteichoic acid synthesis n=24 unlinked D-alanine substituted (TECA3S140)
   24 D-alanine + 24 ATP + Myristoyllipoteichoic acid (n=24), linked, unsubstituted → 24 AMP + 24 H2O + Myristoyllipoteichoic acid (n=24), linked, D-alanine substituted + 24 Diphosphate  (cytoplasm)
   Genes: Paeniclostridium_sordellii_W2922__.RAST.CDS.1063

23. Palmitoyl-lipoteichoic acid synthesis n=24 unlinked D-alanine substituted (TECA3S160)
   24 D-alanine + 24 ATP + Palmitoyllipoteichoic acid (n=24), linked, unsubstituted → 24 AMP + 24 H2O + Palmitoyllipoteichoic acid (n=24), linked, D-alanine substituted + 24 Diphosphate  (cytoplasm)
   Genes: Paeniclostridium_sordellii_W2922__.RAST.CDS.1063

24. Stearoyl-lipoteichoic acid synthesis n=24 unlinked D-alanine substituted (TECA3S180)
   24 D-alanine + 24 ATP + Stearoyllipoteichoic acid (n=24), linked, unsubstituted → 24 AMP + 24 H2O + 24 Diphosphate + Stearoyllipoteichoic acid (n=24), linked, D-alanine substituted  (cytoplasm)
   Genes: Paeniclostridium_sordellii_W2922__.RAST.CDS.1063

25. Anteisopentadecanoyl-lipoteichoic acid synthesis n=24 unlinked D-alanine substituted (TECA3SAI15)
   Anteisopentadecanoyllipoteichoic acid (n=24), linked, unsubstituted + 24 D-alanine + 24 ATP → Anteisopentadecanoyllipoteichoic acid (n=24), linked, D-alanine substituted + 24 AMP + 24 H2O + 24 Diphosphate  (cytoplasm)
   Genes: Paeniclostridium_sordellii_W2922__.RAST.CDS.1063

26. Anteisoheptadecanoyl-lipoteichoic acid synthesis n=24 unlinked D-alanine substituted (TECA3SAI17)
   Anteisoheptadecanoyllipoteichoic acid (n=24), linked, unsubstituted + 24 D-alanine + 24 ATP → Anteisoheptadecanoyllipoteichoic acid (n=24), linked, D-alanine substituted + 24 AMP + 24 H2O + 24 Diphosphate  (cytoplasm)
   Genes: Paeniclostridium_sordellii_W2922__.RAST.CDS.1063

27. Isotetradecanoyl-lipoteichoic acid synthesis n=24 unlinked D-alanine substituted (TECA3SI14)
   24 D-alanine + 24 ATP + Isotetradecanoyllipoteichoic acid (n=24), linked, unsubstituted → 24 AMP + 24 H2O + Isotetradecanoyllipoteichoic acid (n=24), linked, D-alanine substituted + 24 Diphosphate  (cytoplasm)
   Genes: Paeniclostridium_sordellii_W2922__.RAST.CDS.1063

28. Isopentadecanoyl-lipoteichoic acid synthesis n=24 unlinked D-alanine substituted (TECA3SI15)
   24 D-alanine + 24 ATP + Isopentadecanoyllipoteichoic acid (n=24), linked, unsubstituted → 24 AMP + 24 H2O + Isopentadecanoyllipoteichoic acid (n=24), linked, D-alanine substituted + 24 Diphosphate  (cytoplasm)
   Genes: Paeniclostridium_sordellii_W2922__.RAST.CDS.1063

29. Isohexadecanoyl-lipoteichoic acid synthesis n=24 unlinked D-alanine substituted (TECA3SI16)
   24 D-alanine + 24 ATP + Isohexadecanoyllipoteichoic acid (n=24), linked, unsubstituted → 24 AMP + 24 H2O + Isohexadecanoyllipoteichoic acid (n=24), linked, D-alanine substituted + 24 Diphosphate  (cytoplasm)
   Genes: Paeniclostridium_sordellii_W2922__.RAST.CDS.1063

30. Isoheptadecanoyl-lipoteichoic acid synthesis n=24 unlinked D-alanine substituted (TECA3SI17)
   24 D-alanine + 24 ATP + Isoheptadecanoyllipoteichoic acid (n=24), linked, unsubstituted → 24 AMP + 24 H2O + Isoheptadecanoyllipoteichoic acid (n=24), linked, D-alanine substituted + 24 Diphosphate  (cytoplasm)
   Genes: Paeniclostridium_sordellii_W2922__.RAST.CDS.1063

31. UDP-N-acetylenolpyruvoylglucosamine reductase (UAPGR), EC 1.1.1.158
   H+ + NADPH + UDP-N-acetyl-3-O-(1-carboxyvinyl)-D-glucosamine → NADP+ + UDP-N-acetylmuramate  (cytoplasm)
   Genes: Paeniclostridium_sordellii_W2922__.RAST.CDS.2830

32. UDP-N-acetylmuramoyl-L-alanine synthetase (UAMAS), EC 6.3.2.8
   L-alanine + ATP + UDP-N-acetylmuramate → ADP + H+ + phosphate + UDP-N-acetylmuramoyl-L-alanine  (cytoplasm)
   Genes: Paeniclostridium_sordellii_W2922__.RAST.CDS.1331

33. UDP-N-acetylmuramoyl-L-alanyl-D-glutamate synthetase (UAMAGS), EC 6.3.2.9
   ATP + D-Glutamate + UDP-N-acetylmuramoyl-L-alanine → ADP + H+ + phosphate + UDP-N-acetylmuramoyl-L-alanyl-D-glutamate  (cytoplasm)
   Genes: Paeniclostridium_sordellii_W2922__.RAST.CDS.2730

34. UDP-N-acetylmuramoyl-L-alanyl-D-glutamyl-meso-2,6-diaminopimelate synthetase (UAAGDS), EC 6.3.2.13
   meso-2,6-Diaminoheptanedioate + ATP + UDP-N-acetylmuramoyl-L-alanyl-D-glutamate → ADP + H+ + phosphate + UDP-N-acetylmuramoyl-L-alanyl-D-gamma-glutamyl-meso-2,6-diaminopimelate  (cytoplasm)
   Genes: Paeniclostridium_sordellii_W2922__.RAST.CDS.2742

35. UDP-N-acetylmuramoyl-L-alanyl-D-glutamyl-meso-2,6-diaminopimeloyl-D-alanyl-D-alanine synthetase (UGMDDS), EC 6.3.2.15
   D-Alanyl-D-alanine + ATP + UDP-N-acetylmuramoyl-L-alanyl-D-gamma-glutamyl-meso-2,6-diaminopimelate → ADP + H+ + phosphate + UDP-N-acetylmuramoyl-L-alanyl-D-glutamyl-meso-2,6-diaminopimeloyl-D-alanyl-D-alanine  (cytoplasm)

36. Undecaprenyl diphosphate synthase (UDCPDPS), EC 2.5.1.31
   Farnesyl diphosphate + 8 Isopentenyl diphosphate → 8 Diphosphate + Undecaprenyl diphosphate  (cytoplasm)
   Genes: Paeniclostridium_sordellii_W2922__.RAST.CDS.2775 or Paeniclostridium_sordellii_W2922__.RAST.CDS.3086

37. URFGTT, EC 2.1.1.-
   2-Octaprenyl-6-methoxy-1,4-benzoquinone + S-Adenosyl-L-methionine → 2-Octaprenyl-3-methyl-6-methoxy-1,4-benzoquinone + S-Adenosyl-L-homocysteine + H+  (cytoplasm)
   Genes: Paeniclostridium_sordellii_W2922__.RAST.CDS.1174

Genes: Paeniclostridium_sordellii_W2922__.RAST.CDS.1059, Paeniclostridium_sordellii_W2922__.RAST.CDS.1061, Paeniclostridium_sordellii_W2922__.RAST.CDS.1060, Paeniclostridium_sordellii_W2922__.RAST.CDS.1063, Paeniclostridium_sordellii_W2922__.RAST.CDS.1334, Paeniclostridium_sordellii_W2922__.RAST.CDS.2707, Paeniclostridium_sordellii_W2922__.RAST.CDS.2654, Paeniclostridium_sordellii_W2922__.RAST.CDS.2731, Paeniclostridium_sordellii_W2922__.RAST.CDS.3330, Paeniclostridium_sordellii_W2922__.RAST.CDS.1109, Paeniclostridium_sordellii_W2922__.RAST.CDS.353, Paeniclostridium_sordellii_W2922__.RAST.CDS.3495, Paeniclostridium_sordellii_W2922__.RAST.CDS.2788, Paeniclostridium_sordellii_W2922__.RAST.CDS.2742, Paeniclostridium_sordellii_W2922__.RAST.CDS.2728, Paeniclostridium_sordellii_W2922__.RAST.CDS.2730, Paeniclostridium_sordellii_W2922__.RAST.CDS.1331, Paeniclostridium_sordellii_W2922__.RAST.CDS.2830, Paeniclostridium_sordellii_W2922__.RAST.CDS.1004, Paeniclostridium_sordellii_W2922__.RAST.CDS.2775, Paeniclostridium_sordellii_W2922__.RAST.CDS.3086, Paeniclostridium_sordellii_W2922__.RAST.CDS.1174